Lipoprotein biosynthesis (N-acyl transfer) in Pseudomonas abyssi

Class: Protein modification. Proteins placed by automatic annotation (unreviewed entries).

Member: apolipoprotein N-acyltransferase (EC 2.3.1.269). Genes: lnt (CNQ84_13280, A0A2A3MGR2), lnt (CNQ84_04795, A0A2A3MJZ7), lnt (CNQ84_03265, A0A2A3MLI4), lnt (ASB58_00280, A0A395R701), lnt (ASB58_02855, A0A395R883)
  N-terminal S-1,2-diacyl-sn-glyceryl-L-cysteinyl-[lipoprotein] + a glycerophospholipid = N-acyl-S-1,2-diacyl-sn-glyceryl-L-cysteinyl-[lipoprotein] + a 2-acyl-sn-glycero-3-phospholipid + H(+) [RHEA:48228]
